Lipoprotein biosynthesis (signal peptide cleavage) in Comamonas testosteroni

Class: Protein modification. Proteins placed by automatic annotation (unreviewed entries).

Other members. Genes: lspA (DZC30_02765, A0A373FRD5), lspA_1 (NCTC10698_01177, A0A8B4S1D3), lspA_2 (NCTC10698_02704, A0A8B4S663)
